Organism: Fictibacillus aquaticus. Proteins placed by automatic annotation (unreviewed entries).

Sub-pathway: 7,8-dihydroneopterin triphosphate from GTP
Step 1 of 1: GTP cyclohydrolase I (EC 3.5.4.16). Genes: folE (CGZ90_01045, A0A235FB38)
  GTP + H2O = 7,8-dihydroneopterin 3'-triphosphate + formate + H(+) [RHEA:17473]

Pathway: 7,8-dihydroneopterin triphosphate biosynthesis (cofactor biosynthesis) in Fictibacillus aquaticus.
